AGORA2 Proteiniphilum acetatigenes DSM 18083: Pentose phosphate pathway
Organism: Proteiniphilum acetatigenes DSM 18083
21 reactions and 21 genes.
Reactions are grouped by the subsystem they have in other AGORA2 strains.

1. Deoxyribokinase (DRBK), EC 2.7.1.15
   ATP + 2-deoxy-D-ribose -> 2-deoxy-D-ribose 5-phosphate(2-) + ADP + H+  (cytoplasm)
   Genes: F597_RS0113610

2. 2-Deoxy-D-ribose-5-phosphate acetaldehyde-lyase (DRPAr), EC 4.1.2.4
   2-deoxy-D-ribose 5-phosphate(2-) <-> Acetaldehyde + Glyceraldehyde 3-phosphate  (cytoplasm)
   Genes: F597_RS0102545

3. 2-dehydro-3-deoxy-D-gluconate-6-phosphate (EDA_R), EC 4.1.2.14
   2-Dehydro-3-deoxy-D-gluconate 6-phosphate <-> Glyceraldehyde 3-phosphate + Pyruvate  (cytoplasm)
   Genes: F597_RS0103145 and F597_RS0103145

4. Transaldolase (TALA), EC 2.2.1.2
   Glyceraldehyde 3-phosphate + Sedoheptulose 7-phosphate <-> D-Erythrose 4-phosphate + D-Fructose 6-phosphate  (cytoplasm)
   Genes: F597_RS0116825

5. Sedoheptulose 1,7-bisphosphate D-glyceraldehyde-3-phosphate-lyase (FBA3), EC 4.1.2.13
   Sedoheptulose 1,7-bisphosphate <-> Dihydroxyacetone phosphate + D-Erythrose 4-phosphate  (cytoplasm)
   Genes: F597_RS0116505 or F597_RS0109335

6. Transketolase (TKT2), EC 2.2.1.1
   D-Erythrose 4-phosphate + D-xylulose 5-phosphate(2-) <-> D-Fructose 6-phosphate + Glyceraldehyde 3-phosphate  (cytoplasm)
   Genes: F597_RS0111525

7. Transketolase (TKT1), EC 2.2.1.1
   alpha-D-Ribose 5-phosphate + D-xylulose 5-phosphate(2-) <-> Glyceraldehyde 3-phosphate + Sedoheptulose 7-phosphate  (cytoplasm)
   Genes: F597_RS0111525

8. ATPSedoheptulose 7-phosphate 1-phosphotransferase (PFK_3), EC 2.7.1.11
   ATP + Sedoheptulose 7-phosphate -> ADP + H+ + Sedoheptulose 1,7-bisphosphate  (cytoplasm)
   Genes: F597_RS0108865 or F597_RS0113440

9. D-Glucono-1,5-lactone lactonohydrolase (G15LACH), EC 3.1.1.17
   Gluconolactone + H2O <-> D-gluconate + H+  (cytoplasm)
   Genes: F597_RS0112605

10. beta-D-Glucose-6-phosphateNADP+ 1-oxoreductase (G6PBDH), EC 1.1.1.49
   beta-D-glucose 6-phosphate + NADP+ <-> 6-phospho-D-glucono-1,5-lactone + H+ + NADPH  (cytoplasm)
   Genes: F597_RS0105620

11. 6-Phosphogluconolactonase (PGL), EC 3.1.1.31
   6-phospho-D-glucono-1,5-lactone + H2O -> 6-Phospho-D-gluconate + H+  (cytoplasm)
   Genes: F597_RS0105625 or F597_RS0107980

12. Phosphogluconate Dehydrogenase (GND), EC 1.1.1.351, 1.1.1.44
   6-Phospho-D-gluconate + NADP+ -> CO2 + NADPH + D-ribulose 5-phosphate(2-)  (cytoplasm)
   Genes: F597_RS0103230

13. Ribulose 5-Phosphate 3-Epimerase (RPE), EC 5.1.3.1
   D-ribulose 5-phosphate(2-) <-> D-xylulose 5-phosphate(2-)  (cytoplasm)
   Genes: F597_RS0113130

14. Ribose-5-Phosphate Isomerase (RPI), EC 5.3.1.6
   alpha-D-Ribose 5-phosphate <-> D-ribulose 5-phosphate(2-)  (cytoplasm)
   Genes: F597_RS0111520

15. phosphogluconate dehydrogenase, NAD-dependent (GND2)
   6-Phospho-D-gluconate + NAD+ -> CO2 + NADH + D-ribulose 5-phosphate(2-)  (cytoplasm)
   Genes: F597_RS0103230

16. glucose 6-phosphate dehydrogenase (G6PDH2)
   D-Glucose 6-phosphate + NADP+ -> 6-phospho-D-glucono-1,5-lactone + H+ + NADPH  (cytoplasm)
   Genes: F597_RS0105620

17. Ribokinase (RBK), EC 2.7.1.15
   ATP + D-ribose -> ADP + H+ + alpha-D-Ribose 5-phosphate  (cytoplasm)
   Genes: F597_RS0113610

18. Phosphoribosylpyrophosphate Synthetase (PRPPS), EC 2.7.6.1
   ATP + alpha-D-Ribose 5-phosphate <-> AMP + H+ + 5-Phospho-alpha-D-ribose 1-diphosphate  (cytoplasm)
   Genes: F597_RS0115245

19. D-Ribulokinase (RBK_D), EC 2.7.1.47
   ATP + D-ribulose -> ADP + H+ + D-ribulose 5-phosphate(2-)  (cytoplasm)
   Genes: F597_RS0102695 or F597_RS0100980

20. L-ribulokinase (L-ribulose) (RBK_L1), EC 2.7.1.16
   ATP + L-Ribulose -> ADP + H+ + L-Ribulose 5-phosphate  (cytoplasm)
   Genes: F597_RS0100980 or F597_RS0102695

21. Xylulokinase (XYLK), EC 2.7.1.17
   ATP + D-xylulose -> ADP + H+ + D-xylulose 5-phosphate(2-)  (cytoplasm)
   Genes: F597_RS0106535 or F597_RS0108975

Genes: F597_RS0113610, F597_RS0102545, F597_RS0103145, F597_RS0116505, F597_RS0109335, F597_RS0112605, F597_RS0105620, F597_RS0103230, F597_RS0108865, F597_RS0113440, F597_RS0105625, F597_RS0107980, F597_RS0115245, F597_RS0102695, F597_RS0100980, F597_RS0113130, F597_RS0111520, F597_RS0116825, F597_RS0111525, F597_RS0106535, F597_RS0108975